# Protein biosynthesis > ribosome biogenesis > rRNA biosynthesis > ITS1 rRNA removal > pre-rRNA cleavage factor (SLX9)

Organism: Cardamine hirsuta
Source: MapMan bin assignment (PLAZA 5.0)

Genes assigned to this bin (1):
- CARHR144210

Identifier: 17.1.1.8.2
Parent bin: Protein biosynthesis > ribosome biogenesis > rRNA biosynthesis > ITS1 rRNA removal
